RNA degradation - Alicyclobacillus acidoterrestris
KEGG pathway aaco03018
Organism: Alicyclobacillus acidoterrestris (Prokaryotes > Bacteria > Bacilli > Alicyclobacillus)
Derived from the reference map by orthology, which does not show that the pathway is active here.
Class: Genetic Information Processing > Folding, sorting and degradation

Genes:
- eno (K1I37_05390): phosphopyruvate hydratase [K01689; EC 4.2.1.11]
- pnp (K1I37_10310): polyribonucleotide nucleotidyltransferase [K00962; EC 2.7.7.8]
- rnr (K1I37_05400): ribonuclease R [K12573; EC 3.1.13.1]
- K1I37_06765: DEAD/DEAH box helicase [K05592; EC 5.6.2.7]
- K1I37_10415: DEAD/DEAH box helicase [K05592; EC 5.6.2.7]
- recQ (K1I37_18825): DNA helicase RecQ [K03654; EC 5.6.2.4]
- rho (K1I37_02755): transcription termination factor Rho [K03628]
- rny (K1I37_10430): ribonuclease Y [K18682; EC 3.1.-.-]
- K1I37_18610: MBL fold metallo-hydrolase [K12574; EC 3.1.-.-]
- K1I37_10355: ribonuclease J [K12574; EC 3.1.-.-]
- pfkA (K1I37_12885): 6-phosphofructokinase [K00850; EC 2.7.1.11]
- pfkA (K1I37_16250): 6-phosphofructokinase [K00850; EC 2.7.1.11]
- dnaK (K1I37_14615): molecular chaperone DnaK [K04043]
- groL (K1I37_04030): chaperonin GroEL [K04077; EC 5.6.1.7]
- hfq (K1I37_10530): RNA chaperone Hfq [K03666]
